L-cysteine biosynthesis in Vreelandella maris

Class: Amino-acid biosynthesis. Proteins placed by automatic annotation (unreviewed entries).

Sub-pathway: L-cysteine from L-serine
Step 1 of 2: serine O-acetyltransferase (EC 2.3.1.30). Genes: cysE (HUO07_05015, A0A7Y6RAQ7)
  L-serine + acetyl-CoA = O-acetyl-L-serine + CoA [RHEA:24560]
Step 2 of 2: cysteine synthase (EC 2.5.1.47). Genes: cysM (HUO07_08245, A0A7Y6RC13)
  O-acetyl-L-serine + hydrogen sulfide = L-cysteine + acetate [RHEA:14829]
